Tetrahydrofolate interconversion in Brenneria rubrifaciens

Class: One-carbon metabolism. Proteins placed by automatic annotation (unreviewed entries).

Member: glycine hydroxymethyltransferase (EC 2.1.2.1). Genes: glyA (EH207_12925, A0A4P8QV19)
  (6R)-5,10-methylene-5,6,7,8-tetrahydrofolate + glycine + H2O = (6S)-5,6,7,8-tetrahydrofolate + L-serine [RHEA:15481]
Member: methylenetetrahydrofolate reductase (NADH) (EC 1.5.1.54); methylenetetrahydrofolate reductase [NAD(P)H] (EC 1.5.1.20). Genes: EH207_16640 (A0A4P8QTM0)
  (6S)-5-methyl-5,6,7,8-tetrahydrofolate + NAD(+) = (6R)-5,10-methylene-5,6,7,8-tetrahydrofolate + NADH + H(+) [RHEA:19821]
Member: methylenetetrahydrofolate dehydrogenase (NADP(+)) (EC 1.5.1.5); methenyltetrahydrofolate cyclohydrolase (EC 3.5.4.9). Genes: folD (EH207_12315, A0A4P8QQ35)
  (6R)-5,10-methylene-5,6,7,8-tetrahydrofolate + NADP(+) = (6R)-5,10-methenyltetrahydrofolate + NADPH [RHEA:22812]
  (6R)-5,10-methenyltetrahydrofolate + H2O = (6R)-10-formyltetrahydrofolate + H(+) [RHEA:23700]
